One subsystem of Gut microbiome atlas model msp_1833, a genome-scale metabolic model of unclassified Ruminococcus (metagenomic species pangenome msp_1833): 9 reactions.
The model file names no subsystems; reactions are grouped by the subsystem or pathway that their identifiers have in BiGG, VMH, KEGG or MetaCyc, so a group may be only a fragment of its pathway.

1. ATP:pyruvate,orthophosphate phosphotransferase, EC 2.7.9.1
   PPi + AMP + Phosphoenolpyruvate -> ATP + Phosphate + Pyruvate + H+  (cytosol)

2. Acetyl-CoA:formate C-acetyltransferase, EC 2.3.1.54
   CoA + Pyruvate -> Acetyl-CoA + Formate  (cytosol)

3. Acetyl-CoA:propanoate CoA-transferase, EC 2.8.3.1
   Acetyl-CoA + Propionate <-> Acetate + Propionyl-CoA  (cytosol)

4. (S)-Malate:NADP+ oxidoreductase(oxaloacetate-decarboxylating), EC 1.1.1.38, 1.1.1.39, 1.1.1.40, 4.1.1.3
   NAD + L-Malate <-> NADH + CO2 + Pyruvate  (cytosol)

5. (S)-Malate:NADP+ oxidoreductase(oxaloacetate-decarboxylating), EC 1.1.1.38, 1.1.1.39, 1.1.1.40, 4.1.1.3
   NADP + L-Malate <-> NADPH + CO2 + Pyruvate  (cytosol)

6. Oxaloacetate carboxy-lyase, EC 4.1.1.3
   Oxaloacetate + H+ -> CO2 + Pyruvate  (cytosol)

7. Acetyl adenylate:CoA ligase (AMP-forming), EC 6.2.1.1
   CoA + Acetyl adenylate -> AMP + Acetyl-CoA  (cytosol)

8. Acetate:CoA ligase (AMP-forming), EC 6.2.1.1
   PPi + Acetyl adenylate -> ATP + Acetate + H+  (cytosol)

9. NTP:pyruvate O2-phosphotransferase, EC 2.7.1.40
   Phosphoenolpyruvate + NDP -> Pyruvate + NTP  (cytosol)

Subsystem: Pyruvate metabolism